A KEGG organism pathway
Organism: Fusobacterium gonidiaformans (Prokaryotes > Bacteria > Fusobacteriota > Fusobacterium)
Derived from the reference map by orthology, which does not show that the pathway is active here.

[Reaction sequence 1]
(1) Acetyl-CoA <=> Acetyl phosphate. Acetyl-CoA + Orthophosphate <=> CoA + Acetyl phosphate (R00230, EC 2.3.1.8). Catalysed by phosphate acetyltransferase: pta (C4N16_07985).
(2) Acetyl phosphate <=> Acetate. ATP + Acetate <=> ADP + Acetyl phosphate (R00315, EC 2.7.2.1). Catalysed by acetate kinase: C4N16_07980.

[Further reactions]
Pyruvate <=> Acetyl-CoA. 2 Reduced ferredoxin + Acetyl-CoA + CO2 + 2 H+ <=> 2 Oxidized ferredoxin + Pyruvate + CoA (R01196, EC 1.2.7.1). Catalysed by pyruvate-ferredoxin/flavodoxin oxidoreductase: nifJ (C4N16_00415), nifJ (C4N16_07975).
Pyruvate <=> Acetyl-CoA. Pyruvate + CoA + Oxidized flavodoxin <=> Acetyl-CoA + CO2 + Reduced flavodoxin (R10866, EC 1.2.8.1). Catalysed by pyruvate-ferredoxin/flavodoxin oxidoreductase: nifJ.
Pyruvate <=> Phosphoenolpyruvate. ATP + Pyruvate + Orthophosphate <=> AMP + Phosphoenolpyruvate + Diphosphate (R00206, EC 2.7.9.1). Catalysed by pyruvate, orthophosphate dikinase: C4N16_07225.
Phosphoenolpyruvate => Pyruvate. ATP + Pyruvate <=> ADP + Phosphoenolpyruvate (R00200, EC 2.7.1.40). Catalysed by pyruvate kinase: C4N16_07120.
Acetyl-CoA + Formate <=> Pyruvate. Acetyl-CoA + Formate <=> CoA + Pyruvate (R00212, EC 2.3.1.54). Catalysed by formate C-acetyltransferase: pflB (C4N16_04815).
Acetyl-CoA => Acetoacetyl-CoA. 2 Acetyl-CoA <=> CoA + Acetoacetyl-CoA (R00238, EC 2.3.1.9). Catalysed by acetyl-CoA C-acetyltransferase: C4N16_05400.
(S)-Malate <=> Pyruvate. (S)-Malate + NAD+ <=> Pyruvate + CO2 + NADH + H+ (R00214, EC 1.1.1.38). Catalysed by malate dehydrogenase (oxaloacetate-decarboxylating): C4N16_02580.
Acetyl-CoA => Malonyl-CoA. ATP + Acetyl-CoA + HCO3- <=> ADP + Orthophosphate + Malonyl-CoA (R00742, EC 6.4.1.2). Catalysed by acetyl-CoA carboxylase, biotin carboxylase subunit: accC (C4N16_07790); acetyl-CoA carboxylase carboxyl transferase subunit alpha: C4N16_00050; acetyl-CoA carboxylase carboxyl transferase subunit beta: C4N16_00055; acetyl-CoA carboxylase biotin carboxyl carrier protein: C4N16_07795, C4N16_08270.
(R)-Lactate <=> Pyruvate. (R)-Lactate + NAD+ <=> Pyruvate + NADH + H+ (R00704, EC 1.1.1.28). Catalysed by D-lactate dehydrogenase: C4N16_01105.
(R)-Lactate => Pyruvate. (R)-Lactate + 2 NAD+ + 2 Reduced ferredoxin <=> Pyruvate + 2 NADH + 2 Oxidized ferredoxin (R13049, EC 1.1.1.436). Catalysed by lactate dehydrogenase (NAD+,ferredoxin) subunit LctD: C4N16_03545.
Phosphoenolpyruvate => Pyruvate. Nucleoside triphosphate + Pyruvate <=> NDP + Phosphoenolpyruvate (R02320, EC 2.7.1.40). Catalysed by pyruvate kinase: C4N16_07120.
Oxaloacetate => Pyruvate. Oxaloacetate + 2 Sodium cation <=> Pyruvate + CO2 + 2 Sodium cation (R12212, EC 7.2.4.2). Catalysed by oxaloacetate decarboxylase (Na+ extruding) subunit alpha: C4N16_05255; carboxybiotin decarboxylase: C4N16_05270, C4N16_07350.
(S)-Malate <=> Fumarate. (S)-Malate <=> Fumarate + H2O (R01082, EC 4.2.1.2). Catalysed by fumarate hydratase subunit alpha: C4N16_05185; fumarate hydratase subunit beta: C4N16_05190.
(S)-Lactate <=> Pyruvate. (S)-Lactate + NAD+ <=> Pyruvate + NADH + H+ (R00703, EC 1.1.1.27). Catalysed by L-lactate dehydrogenase: C4N16_00625.
(S)-Lactate => Pyruvate. (S)-Lactate + 2 NAD+ + 2 Reduced ferredoxin <=> Pyruvate + 2 NADH + 2 Oxidized ferredoxin (R13050, EC 1.1.1.436). Catalysed by lactate dehydrogenase (NAD+,ferredoxin) subunit LctD: C4N16_03545.
(R)-S-Lactoylglutathione => (R)-Lactate. (R)-S-Lactoylglutathione + H2O <=> Glutathione + (R)-Lactate (R01736, EC 3.1.2.6). Catalysed by hydroxyacylglutathione hydrolase: C4N16_06070, C4N16_07085.
(R)-S-Lactoylglutathione <=> Methylglyoxal. (R)-S-Lactoylglutathione <=> Glutathione + Methylglyoxal (R02530, EC 4.4.1.5). Catalysed by lactoylglutathione lyase: C4N16_06230.

Name of this pathway: Pyruvate metabolism - Fusobacterium gonidiaformans
KEGG pathway fgo00620
Class: Metabolism > Carbohydrate metabolism

[Modules complete in this genome]
Phosphate acetyltransferase-acetate kinase pathway, acetyl-CoA => acetate (M00579)
Pyruvate oxidation, pyruvate => acetyl-CoA (M00307)
